Organism: Mus musculus (translated from human by orthology)

Regulation collected from pathway and interaction resources:
Binding partners, no direction known: Mapk9 [HINT, HuRI, IntAct; PMID 33961781, 32296183]

Target: Rasl10b
Identifier: Q5SSG5
Protein name: Ras-like protein family member 10B